Predicted complex KCTD15-NSMF
Organism: Homo sapiens
Complex Portal accession: CPX-14590

Components:
1. NSMF (NMDA receptor synaptonuclear signaling and neuronal migration factor, UniProt Q6X4W1)
2. KCTD15 (BTB/POZ domain-containing protein KCTD15, UniProt Q96SI1)

hu.MAP: huMAP3_02946.1
Evidence: machine learning method evidence used in automatic assertion (ECO:0008004)